A KEGG organism pathway
Organism: Neochlamydia sp. S13 (Prokaryotes > Bacteria > Chlamydiota > Neochlamydia)
Genes are placed on KEGG's reference pathway by orthology. The organism may not use every step.

Genes:
* NCS13_1_0730: DNA polymerase III subunit epsilon [K02342; EC 2.7.7.7]
* NCS13_1_1388: DNA polymerase III subunit epsilon [K02342; EC 2.7.7.7]
* NCS13_1_1130: DNA polymerase III subunit alpha [K02337; EC 2.7.7.7]
* NCS13_2_0061: DNA polymerase III subunit gamma/tau [K02343; EC 2.7.7.7]
* NCS13_1_0798: Putative DNA polymerase III, delta' subunit, holB [K02341; EC 2.7.7.7]
* NCS13_1_0947: Uncharacterized protein [K02340; EC 2.7.7.7]
* NCS13_1_0761: Uncharacterized protein [K02339; EC 2.7.7.7]
* NCS13_1_0562: DNA polymerase III subunit beta [K02338; EC 2.7.7.7]
* NCS13_1_1966: replicative DNA helicase [K02314; EC 5.6.2.3]
* NCS13_1_0321: DNA primase [K02316; EC 2.7.7.101]
* NCS13_1_0474: Single-stranded DNA-binding protein [K03111]
* NCS13_1_0624: Ribonuclease HII [K03470; EC 3.1.26.4]
* NCS13_1_0469: ribonuclease HIII [K03471; EC 3.1.26.4]
* NCS13_1_0085: DNA polymerase I [K02335; EC 2.7.7.7]
* NCS13_1_0502: DNA ligase [K01972; EC 6.5.1.2]

Name of this pathway: DNA replication - Neochlamydia sp. S13
KEGG pathway ney03030
Class: Genetic Information Processing > Replication and repair

A complex network of interacting proteins and enzymes is required for DNA replication. Generally, DNA replication follows a multistep enzymatic pathway. At the DNA replication fork, a DNA helicase (DnaB or MCM complex) precedes the DNA synthetic machinery and unwinds the duplex parental DNA in cooperation with the SSB or RPA. On the leading strand, replication occurs continuously in a 5 to 3 direction, whereas on the lagging strand, DNA replication occurs discontinuously by synthesis and joining of short Okazaki fragments. In prokaryotes, the leading strand replication apparatus consists of a DNA polymerase (pol III core), a sliding clamp (beta), and a clamp loader (gamma delta complex). The DNA primase (DnaG) is needed to form RNA primers. Normally, during replication of the lagging-strand DNA template, an RNA primer is removed either by an RNase H or by the 5 to 3 exonuclease activity of DNA pol I, and the DNA ligase joins the Okazaki fragments. In eukaryotes, three DNA polymerases (alpha, delta, and epsilon) have been identified. DNA primase forms a permanent complex with DNA polymerase alpha. PCNA and RFC function as a clamp and a clamp loader. FEN 1 and RNase H1 remove the RNA from the Okazaki fragments and DNA ligase I joins the DNA.
